Novobiocin biosynthesis - Limnochorda pilosa
KEGG pathway lpil00401
Organism: Limnochorda pilosa (Prokaryotes > Bacteria > other Bacillota > Limnochorda)
The steps and any description are KEGG's general ones. This genome's genes are matched to them by orthology.
Class: Metabolism > Biosynthesis of other secondary metabolites

## Reactions
L-Tyrosine <=> 3-(4-Hydroxyphenyl)pyruvate. L-Tyrosine + 2-Oxoglutarate <=> 3-(4-Hydroxyphenyl)pyruvate + L-Glutamate (R00734, EC 2.6.1.1, 2.6.1.9). Catalysed by aspartate aminotransferase: LIP_2991, LIP_0777, LIP_2835; histidinol-phosphate aminotransferase: LIP_1787.
Prephenate => 3-(4-Hydroxyphenyl)pyruvate. Prephenate + NAD+ <=> 3-(4-Hydroxyphenyl)pyruvate + CO2 + NADH + H+ (R01728, EC 1.3.1.12). Catalysed by prephenate dehydrogenase: LIP_1785.
